# Porphyrin metabolism - Rhodococcus jostii
KEGG pathway rha00860
Organism: Rhodococcus jostii (Prokaryotes > Bacteria > Actinomycetota > Rhodococcus)
Projected from a reference pathway through KEGG orthologs, so not all of it need apply to this organism.
Class: Metabolism > Metabolism of cofactors and vitamins

[Cobalamin biosynthesis, aerobic, uroporphyrinogen III => precorrin 2 => cobyrinate a,c-diamide (module M00925, complete in this genome)]
1) Uroporphyrinogen III => Precorrin 2. 2 S-Adenosyl-L-methionine + Uroporphyrinogen III <=> 2 S-Adenosyl-L-homocysteine + Precorrin 2 (R03194, EC 2.1.1.107). Catalysed by uroporphyrin-III C-methyltransferase / precorrin-2 dehydrogenase / sirohydrochlorin ferrochelatase: RHA1_ro06617; uroporphyrinogen III methyltransferase / synthase: RHA1_ro02051.
2) Precorrin 2 => Precorrin 3A. S-Adenosyl-L-methionine + Precorrin 2 <=> S-Adenosyl-L-homocysteine + Precorrin 3A + H+ (R03948, EC 2.1.1.130). Catalysed by precorrin-2 C20-methyltransferase / precorrin-3B C17-methyltransferase: RHA1_ro00174.
3) Precorrin 3A => Precorrin 3B. Precorrin 3A + Oxygen + NADH + H+ <=> Precorrin 3B + NAD+ + H2O (R05217, EC 1.14.13.83). Catalysed by precorrin-3B synthase: RHA1_ro00172.
4) Precorrin 3B => Precorrin 4. S-Adenosyl-L-methionine + Precorrin 3B <=> S-Adenosyl-L-homocysteine + Precorrin 4 (R05180, EC 2.1.1.131). Catalysed by precorrin-2 C20-methyltransferase / precorrin-3B C17-methyltransferase: RHA1_ro00174.
5) Precorrin 4 => Precorrin 5. S-Adenosyl-L-methionine + Precorrin 4 <=> S-Adenosyl-L-homocysteine + Precorrin 5 (R05181, EC 2.1.1.133). Catalysed by precorrin-4/cobalt-precorrin-4 C11-methyltransferase: cobM (RHA1_ro00827).
6) Precorrin 5 => Precorrin 6X. Precorrin 6X + Acetate + S-Adenosyl-L-homocysteine <=> Precorrin 5 + S-Adenosyl-L-methionine + H2O (R05219, EC 2.1.1.152). Catalysed by precorrin-6A synthase: RHA1_ro02247.
7) Precorrin 6X => Precorrin 6Y. Precorrin 6Y + NADP+ <=> Precorrin 6X + NADPH + H+ (R05150, EC 1.3.1.54). Catalysed by precorrin-6A/cobalt-precorrin-6A reductase: cobK (RHA1_ro00826).
8) Precorrin 6Y => Precorrin 8X. 2 S-Adenosyl-L-methionine + Precorrin 6Y <=> 2 S-Adenosyl-L-homocysteine + Precorrin 8X + CO2 (R05149, EC 2.1.1.132). Catalysed by precorrin-6B C5,15-methyltransferase / cobalt-precorrin-6B C5,C15-methyltransferase: cobL (RHA1_ro00828).
9) Precorrin 8X <=> Hydrogenobyrinate (R05177, EC 5.4.99.61). Catalysed by precorrin-8X/cobalt-precorrin-8 methylmutase: RHA1_ro00173.
10) Hydrogenobyrinate => Hydrogenobyrinate a,c diamide. Hydrogenobyrinate + 2 L-Glutamine + 2 ATP + 2 H2O <=> Hydrogenobyrinate a,c diamide + 2 Orthophosphate + 2 L-Glutamate + 2 ADP (R05224, EC 6.3.5.9). Catalysed by cobyrinic acid a,c-diamide synthase: cobB (RHA1_ro06616).
11) Hydrogenobyrinate a,c diamide => Cob(II)yrinate a,c diamide. Hydrogenobyrinate a,c diamide + Cobalt ion + ATP + H2O <=> Cob(II)yrinate a,c diamide + Orthophosphate + ADP + H+ (R05227, EC 6.6.1.2). Catalysed by cobaltochelatase CobN: RHA1_ro00171; cobaltochelatase CobS: RHA1_ro03584; cobaltochelatase CobT: RHA1_ro03585.

[Cobalamin biosynthesis, cobyrinate a,c-diamide => cobalamin (module M00122, complete in this genome)]
1) Cob(II)yrinate a,c diamide => Adenosyl cobyrinate a,c diamide. 2 ATP + 2 Cob(II)yrinate a,c diamide + [Reduced NADPH---hemoprotein reductase] <=> 2 Triphosphate + 2 Adenosyl cobyrinate a,c diamide + [Oxidized NADPH---hemoprotein reductase] (R12184, EC 2.5.1.17). Catalysed by cob(I)alamin adenosyltransferase: RHA1_ro01469; cob(I)alamin adenosyltransferase: RHA1_ro06615.
2) Adenosyl cobyrinate a,c diamide => Adenosyl cobyrinate hexaamide. Adenosyl cobyrinate a,c diamide + 4 L-Glutamine + 4 ATP + 4 H2O <=> Adenosyl cobyrinate hexaamide + 4 L-Glutamate + 4 Orthophosphate + 4 ADP (R05225, EC 6.3.5.10). Catalysed by adenosylcobyric acid synthase: RHA1_ro06605.
3) Adenosyl cobyrinate hexaamide => Adenosyl cobinamide. ATP + Adenosyl cobyrinate hexaamide + (R)-1-Aminopropan-2-ol <=> ADP + Orthophosphate + Adenosyl cobinamide (R07302, EC 6.3.1.10). Catalysed by adenosylcobinamide-phosphate synthase: RHA1_ro01188.
4) Adenosyl cobinamide => Adenosyl cobinamide phosphate. Adenosyl cobinamide + ATP <=> Adenosyl cobinamide phosphate + ADP (R05221, EC 2.7.1.156). Catalysed by adenosylcobinamide kinase / adenosylcobinamide-phosphate guanylyltransferase: cobU (RHA1_ro01144). Alternatively: Adenosyl cobinamide + GTP <=> Adenosyl cobinamide phosphate + GDP (R06558, EC 2.7.1.156). Catalysed by adenosylcobinamide kinase / adenosylcobinamide-phosphate guanylyltransferase: cobU.
  Alternative to steps 3-4: Adenosyl cobyrinate hexaamide => Adenosyl cobinamide phosphate. Adenosyl cobyrinate hexaamide + D-1-Aminopropan-2-ol O-phosphate + ATP <=> Adenosyl cobinamide phosphate + ADP + Orthophosphate (R06529, EC 6.3.1.10). Catalysed by adenosylcobinamide-phosphate synthase: RHA1_ro01188.
5) Adenosyl cobinamide phosphate => Adenosine-GDP-cobinamide. Adenosyl cobinamide phosphate + GTP <=> Adenosine-GDP-cobinamide + Diphosphate (R05222, EC 2.7.7.62). Catalysed by adenosylcobinamide kinase / adenosylcobinamide-phosphate guanylyltransferase: cobU.
6) New starting compound: Dimethylbenzimidazole => N1-(5-Phospho-alpha-D-ribosyl)-5,6-dimethylbenzimidazole. Nicotinate D-ribonucleotide + Dimethylbenzimidazole <=> Nicotinate + N1-(5-Phospho-alpha-D-ribosyl)-5,6-dimethylbenzimidazole + H+ (R04148, EC 2.4.2.21). Catalysed by nicotinate-nucleotide--dimethylbenzimidazole phosphoribosyltransferase: cobT (RHA1_ro01145).
7) N1-(5-Phospho-alpha-D-ribosyl)-5,6-dimethylbenzimidazole => alpha-Ribazole. N1-(5-Phospho-alpha-D-ribosyl)-5,6-dimethylbenzimidazole + H2O <=> alpha-Ribazole + Orthophosphate (R04594, EC 3.1.3.73). Catalysed by ribonuclease H / adenosylcobalamin/alpha-ribazole phosphatase: RHA1_ro01181.
8) Adenosine-GDP-cobinamide + alpha-Ribazole => Cobamide coenzyme. Cobamide coenzyme + GMP <=> Adenosine-GDP-cobinamide + alpha-Ribazole (R05223, EC 2.7.8.26). Catalysed by adenosylcobinamide-GDP ribazoletransferase: cobS (RHA1_ro01146).

[Heme biosynthesis, bacteria, glutamyl-tRNA => coproporphyrin III => heme (module M00926, complete in this genome)]
1) L-Glutamyl-tRNA(Glu) => (S)-4-Amino-5-oxopentanoate. L-Glutamyl-tRNA(Glu) + NADPH + H+ <=> (S)-4-Amino-5-oxopentanoate + tRNA(Glu) + NADP+ (R04109, EC 1.2.1.70). Catalysed by glutamyl-tRNA reductase: RHA1_ro02053.
2) (S)-4-Amino-5-oxopentanoate => 5-Aminolevulinate. 5-Aminolevulinate <=> (S)-4-Amino-5-oxopentanoate (R02272, EC 5.4.3.8). Catalysed by glutamate-1-semialdehyde 2,1-aminomutase: hemL (RHA1_ro02037), RHA1_ro05728.
3) 5-Aminolevulinate => Porphobilinogen. 2 5-Aminolevulinate <=> Porphobilinogen + 2 H2O (R00036, EC 4.2.1.24). Catalysed by porphobilinogen synthase: RHA1_ro02050.
4) Porphobilinogen => Hydroxymethylbilane. 4 Porphobilinogen + H2O <=> Hydroxymethylbilane + 4 Ammonia (R00084, EC 2.5.1.61). Catalysed by hydroxymethylbilane synthase: RHA1_ro02052.
5) Hydroxymethylbilane => Uroporphyrinogen III. Hydroxymethylbilane <=> Uroporphyrinogen III + H2O (R03165, EC 4.2.1.75). Catalysed by uroporphyrinogen-III synthase: RHA1_ro06368, RHA1_ro05940; uroporphyrinogen III methyltransferase / synthase: RHA1_ro02051.
6) Uroporphyrinogen III => Coproporphyrinogen III. Uroporphyrinogen III <=> Coproporphyrinogen III + 4 CO2 (R03197, EC 4.1.1.37). Catalysed by uroporphyrinogen decarboxylase: RHA1_ro06858.
7) Coproporphyrinogen III => Coproporphyrin III. Coproporphyrinogen III + 3 Oxygen <=> Coproporphyrin III + 3 Hydrogen peroxide (R04178, EC 1.3.3.15). Catalysed by protoporphyrinogen/coproporphyrinogen III oxidase: RHA1_ro06859.
8) Coproporphyrin III => Fe-coproporphyrin III. Fe-coproporphyrin III + 2 H+ <=> Coproporphyrin III + Fe2+ (R11329, EC 4.99.1.9). Catalysed by protoporphyrin/coproporphyrin ferrochelatase: hemZ (RHA1_ro07215).
9) Fe-coproporphyrin III => Heme. Fe-coproporphyrin III + 2 Hydrogen peroxide <=> Heme + 2 CO2 + 4 H2O (R11522, EC 1.3.98.5). Catalysed by hydrogen peroxide-dependent heme synthase: RHA1_ro06860.

[Siroheme biosynthesis, glutamyl-tRNA => siroheme (module M00846, complete in this genome)]
1) L-Glutamyl-tRNA(Glu) => (S)-4-Amino-5-oxopentanoate. Reaction R04109 (RHA1_ro02053), as in step 1 of module M00926.
2) (S)-4-Amino-5-oxopentanoate => 5-Aminolevulinate. Reaction R02272 (hemL, RHA1_ro05728), as in step 2 of module M00926.
3) 5-Aminolevulinate => Porphobilinogen. Reaction R00036 (RHA1_ro02050), as in step 3 of module M00926.
4) Porphobilinogen => Hydroxymethylbilane. Reaction R00084 (RHA1_ro02052), as in step 4 of module M00926.
5) Hydroxymethylbilane => Uroporphyrinogen III. Reaction R03165 (RHA1_ro06368, RHA1_ro05940, RHA1_ro02051), as in step 5 of module M00926.
6) Uroporphyrinogen III => Precorrin 2. Reaction R03194 (RHA1_ro06617, RHA1_ro02051), as in step 1 of module M00925.
7) Precorrin 2 => Sirohydrochlorin. Precorrin 2 + NAD+ <=> Sirohydrochlorin + NADH + H+ (R03947, EC 1.3.1.76). Catalysed by uroporphyrin-III C-methyltransferase / precorrin-2 dehydrogenase / sirohydrochlorin ferrochelatase: RHA1_ro06617.
8) Sirohydrochlorin => Siroheme. Siroheme + 2 H+ <=> Fe2+ + Sirohydrochlorin (R02864, EC 4.99.1.4). Catalysed by uroporphyrin-III C-methyltransferase / precorrin-2 dehydrogenase / sirohydrochlorin ferrochelatase: RHA1_ro06617.

[Heme biosynthesis, plants and bacteria, glutamate => heme (module M00121, partly present)]
1) L-Glutamate => L-Glutamyl-tRNA(Glu). tRNA(Glu) + L-Glutamate + ATP <=> L-Glutamyl-tRNA(Glu) + Diphosphate + AMP (R05578, EC 6.1.1.17). Catalysed by glutamyl-tRNA synthetase: gltX2 (RHA1_ro06493), gltX1 (RHA1_ro04178).
2) L-Glutamyl-tRNA(Glu) => (S)-4-Amino-5-oxopentanoate. Reaction R04109 (RHA1_ro02053), as in step 1 of module M00926.
3) (S)-4-Amino-5-oxopentanoate => 5-Aminolevulinate. Reaction R02272 (hemL, RHA1_ro05728), as in step 2 of module M00926.
4) 5-Aminolevulinate => Porphobilinogen. Reaction R00036 (RHA1_ro02050), as in step 3 of module M00926.
5) Porphobilinogen => Hydroxymethylbilane. Reaction R00084 (RHA1_ro02052), as in step 4 of module M00926.
6) Hydroxymethylbilane => Uroporphyrinogen III. Reaction R03165 (RHA1_ro06368, RHA1_ro05940, RHA1_ro02051), as in step 5 of module M00926.
7) Uroporphyrinogen III => Coproporphyrinogen III. Reaction R03197 (RHA1_ro06858), as in step 6 of module M00926.
8) Coproporphyrinogen III => Protoporphyrinogen IX. Reaction R03220 or R06895. No gene is listed for this step.
9) Protoporphyrinogen IX => Protoporphyrin. Protoporphyrinogen IX + 3 Oxygen <=> Protoporphyrin + 3 Hydrogen peroxide (R03222, EC 1.3.3.4). Catalysed by protoporphyrinogen/coproporphyrinogen III oxidase: RHA1_ro06859. Alternatively: Protoporphyrinogen IX + 3 Quinone <=> Protoporphyrin + 3 Hydroquinone (R09489, EC 1.3.5.3). Catalysed by menaquinone-dependent protoporphyrinogen oxidase: RHA1_ro00064.
10) Protoporphyrin => Heme. Protoporphyrin + Fe2+ <=> Heme + 2 H+ (R00310, EC 4.98.1.1). Catalysed by protoporphyrin/coproporphyrin ferrochelatase: hemZ.

[Further reactions]
  Cobalt-sirohydrochlorin => Cobalt-factor III. Cobalt-sirohydrochlorin + S-Adenosyl-L-methionine <=> Cobalt-factor III + S-Adenosyl-L-homocysteine (R05808, EC 2.1.1.151). Catalysed by precorrin-2 C20-methyltransferase / precorrin-3B C17-methyltransferase: RHA1_ro00174.
  Cobalt-precorrin 4 => Cobalt-precorrin 5A. Cobalt-precorrin 4 + S-Adenosyl-L-methionine <=> Cobalt-precorrin 5A + S-Adenosyl-L-homocysteine (R05810, EC 2.1.1.271). Catalysed by precorrin-4/cobalt-precorrin-4 C11-methyltransferase: cobM.
  Cobalt-precorrin 6 => Cobalt-dihydro-precorrin 6. Cobalt-precorrin 6 + NADH + H+ <=> Cobalt-dihydro-precorrin 6 + NAD+ (R05812, EC 1.3.1.106). Catalysed by precorrin-6A/cobalt-precorrin-6A reductase: cobK.
  Cobalt-dihydro-precorrin 6 => Cobalt-precorrin 7. Cobalt-dihydro-precorrin 6 + S-Adenosyl-L-methionine <=> Cobalt-precorrin 7 + S-Adenosyl-L-homocysteine + CO2 (R07774, EC 2.1.1.196). Catalysed by precorrin-6B C5,15-methyltransferase / cobalt-precorrin-6B C5,C15-methyltransferase: cobL.
  Cobalt-precorrin 7 => Cobalt-precorrin 8. Cobalt-precorrin 7 + S-Adenosyl-L-methionine <=> Cobalt-precorrin 8 + S-Adenosyl-L-homocysteine (R07775, EC 2.1.1.289). Catalysed by precorrin-6B C5,15-methyltransferase / cobalt-precorrin-6B C5,C15-methyltransferase: cobL.
  Cobalt-precorrin 8 <=> Cobyrinate (R05814, EC 5.4.99.60). Catalysed by precorrin-8X/cobalt-precorrin-8 methylmutase: RHA1_ro00173.
  Cobyrinate => Cob(II)yrinate a,c diamide. Cobyrinate + 2 L-Glutamine + 2 ATP + 2 H2O <=> Cob(II)yrinate a,c diamide + 2 L-Glutamate + 2 ADP + 2 Orthophosphate (R05815, EC 6.3.5.11). Catalysed by cobyrinic acid a,c-diamide synthase: cobB.
  Cob(I)yrinate a,c diamide => Adenosyl cobyrinate a,c diamide. Cob(I)yrinate a,c diamide + ATP <=> Adenosyl cobyrinate a,c diamide + Triphosphate (R05220, EC 2.5.1.17). Catalysed by cob(I)alamin adenosyltransferase: RHA1_ro01469; cob(I)alamin adenosyltransferase: RHA1_ro06615.
  Uroporphyrinogen I => Coproporphyrinogen I. Uroporphyrinogen I <=> Coproporphyrinogen I + 4 CO2 (R04972, EC 4.1.1.37). Catalysed by uroporphyrinogen decarboxylase: RHA1_ro06858.
  Protoporphyrin => Magnesium protoporphyrin. ATP + Protoporphyrin + Magnesium cation + H2O <=> ADP + Orthophosphate + Magnesium protoporphyrin + 2 H+ (R03877, EC 6.6.1.1). Catalysed by magnesium chelatase subunit D: RHA1_ro06614; magnesium chelatase subunit I: RHA1_ro05589.
  Fe2+ => Fe3+. Oxygen + 4 Fe2+ + 4 H+ <=> 4 Fe3+ + 2 H2O (R00078, EC 1.16.3.1). Catalysed by bacterioferritin: RHA1_ro04043; bacterioferritin B: RHA1_ro04026, RHA1_ro04028; multicopper oxidase: RHA1_ro11201, RHA1_ro02377.
  Biliverdin => Bilirubin. Bilirubin + Oxidised coenzyme F420-(gamma-Glu)n <=> Biliverdin + Reduced coenzyme F420-(gamma-Glu)n (R12481, EC 1.3.98.-). Catalysed by F420H(2)-dependent biliverdin reductase: RHA1_ro00830.
  Heme => Heme O. Heme + H2O + trans,trans-Farnesyl diphosphate <=> Heme O + Diphosphate (R07411, EC 2.5.1.141). Catalysed by heme o synthase: RHA1_ro07187.
  Heme O => Heme A. Heme O + H2O + 2 Acceptor <=> Heme A + 2 Reduced acceptor (R07412, EC 1.17.99.9). Catalysed by heme a synthase: RHA1_ro07190.
  Heme => Biliverdin + Fe2+. Heme + 6 Reduced ferredoxin + 3 Oxygen + 6 H+ <=> Biliverdin + Fe2+ + CO + 6 Oxidized ferredoxin + 3 H2O (R11579, EC 1.14.15.20). Catalysed by heme oxygenase (biliverdin-producing, ferredoxin): RHA1_ro00883.
  Heme => Biliverdin-IX-delta + Fe2+. Heme + 3 Reduced acceptor + 3 Oxygen <=> Biliverdin-IX-delta + CO + Fe2+ + 3 Acceptor + 3 H2O (R11816, EC 1.14.99.58). Catalysed by heme oxygenase (biliverdin-IX-beta and delta-forming): RHA1_ro01663.
  Heme => Biliverdin-IX-beta + Fe2+. Heme + 3 Reduced acceptor + 3 Oxygen <=> Biliverdin-IX-beta + CO + Fe2+ + 3 Acceptor + 3 H2O (R11817, EC 1.14.99.58). Catalysed by heme oxygenase (biliverdin-IX-beta and delta-forming): RHA1_ro01663.
  Cob(I)alamin => Cobamide coenzyme. ATP + Cob(I)alamin <=> Triphosphate + Cobamide coenzyme (R01492, EC 2.5.1.17). Catalysed by cob(I)alamin adenosyltransferase: RHA1_ro01469; cob(I)alamin adenosyltransferase: RHA1_ro06615.
  Cobinamide => Adenosyl cobinamide. ATP + Cobinamide <=> Triphosphate + Adenosyl cobinamide (R07268, EC 2.5.1.17). Catalysed by cob(I)alamin adenosyltransferase: RHA1_ro01469; cob(I)alamin adenosyltransferase: RHA1_ro06615.

[Modules complete in this genome]
  Cobalamin biosynthesis, cobyrinate a,c-diamide => cobalamin (M00122)
  Siroheme biosynthesis, glutamyl-tRNA => siroheme (M00846)
  Heme biosynthesis, bacteria, glutamyl-tRNA => coproporphyrin III => heme (M00926)
  Cobalamin biosynthesis, aerobic, uroporphyrinogen III => precorrin 2 => cobyrinate a,c-diamide (M00925)
